Taurine and hypotaurine metabolism - Halocella sp. SP3-1
KEGG pathway hals00430
Organism: Halocella sp. SP3-1 (Prokaryotes > Bacteria > Clostridia > Halocella)
Derived from the reference map by orthology, which does not show that the pathway is active here.
Class: Metabolism > Metabolism of other amino acids

Phosphate acetyltransferase-acetate kinase pathway, acetyl-CoA => acetate (module M00579, complete in this genome):
Step 1: Acetyl-CoA <=> Acetyl phosphate. Acetyl-CoA + Orthophosphate <=> CoA + Acetyl phosphate (R00230, EC 2.3.1.8). Catalysed by phosphate acetyltransferase: D7D81_12400.
Step 2: Acetyl phosphate <=> Acetate. ATP + Acetate <=> ADP + Acetyl phosphate (R00315, EC 2.7.2.1). Catalysed by acetate kinase: D7D81_12405.

Further reactions:
- L-Glutamate => 2-Oxoglutarate. L-Glutamate + NAD+ + H2O <=> 2-Oxoglutarate + Ammonia + NADH + H+ (R00243, EC 1.4.1.2). Catalysed by glutamate dehydrogenase: D7D81_11725.
- L-Alanine <=> Pyruvate. L-Alanine + NAD+ + H2O <=> Pyruvate + Ammonia + NADH + H+ (R00396, EC 1.4.1.1). Catalysed by alanine dehydrogenase: ald (D7D81_06430).

Modules complete in this genome:
- Phosphate acetyltransferase-acetate kinase pathway, acetyl-CoA => acetate (M00579)
